# Virion - Ebolavirus, Lyssavirus and Morbillivirus - Montipora capricornis (leaf plate montipora)
KEGG pathway mcaz03265
Organism: Montipora capricornis (leaf plate montipora) (Eukaryotes > Animals > other Eumetazoa > Cnidarians)
Derived from the reference map by orthology, which does not show that the pathway is active here.
Only part of this genome's gene assignments is listed here.
Class: Genetic Information Processing > Information processing in viruses

[Genes]
138015132: tumor necrosis factor receptor superfamily member 16-like [K02583]
138028543: tumor necrosis factor receptor superfamily member 16-like isoform X1 [K02583]
138051515: tumor necrosis factor receptor superfamily member 16-like [K02583]
138029675: neural cell adhesion molecule 2-like [K06491]
138015596: perlucin-like protein [K10063]
